Organism: Shimwellia blattae DSM 4481 = NBRC 105725. Proteins placed by automatic annotation (unreviewed entries).

Sub-pathway: (S)-dihydroorotate from bicarbonate
Step 1 of 3: carbamoyl-phosphate synthase (glutamine-hydrolyzing) (EC 6.3.5.5); glutaminase (EC 3.5.1.2). Genes: carA (EBL_c33220, I2BCY1)
  hydrogencarbonate + L-glutamine + 2 ATP + H2O = carbamoyl phosphate + L-glutamate + 2 ADP + phosphate + 2 H(+) [RHEA:18633]
  L-glutamine + H2O = L-glutamate + NH4(+) [RHEA:15889]
Step 1 of 3: carbamoyl-phosphate synthase (glutamine-hydrolyzing) (EC 6.3.5.5); carbamoyl-phosphate synthase (ammonia) (EC 6.3.4.16). Genes: carB (EBL_c33210, I2BCY0)
  hydrogencarbonate + L-glutamine + 2 ATP + H2O = carbamoyl phosphate + L-glutamate + 2 ADP + phosphate + 2 H(+) [RHEA:18633]
  hydrogencarbonate + NH4(+) + 2 ATP = carbamoyl phosphate + 2 ADP + phosphate + 2 H(+) [RHEA:18029]
Step 2 of 3: aspartate carbamoyltransferase (EC 2.1.3.2). Genes: pyrB (EBL_c35050, I2BDF6)
  carbamoyl phosphate + L-aspartate = N-carbamoyl-L-aspartate + phosphate + H(+) [RHEA:20013]
Step 3 of 3: dihydroorotase (EC 3.5.2.3). Genes: pyrC (EBL_c24290, I2BAG4)
  (S)-dihydroorotate + H2O = N-carbamoyl-L-aspartate + H(+) [RHEA:24296]

Sub-pathway: orotate from (S)-dihydroorotate (quinone route)
Step 1 of 1: dihydroorotate dehydrogenase (quinone) (EC 1.3.5.2). Genes: pyrD (EBL_c24880, I2BAM0)
  (S)-dihydroorotate + a quinone = orotate + a quinol [RHEA:30187]

Sub-pathway: UMP from orotate
Step 1 of 2: orotate phosphoribosyltransferase (EC 2.4.2.10). Genes: pyrE (EBL_c39150, I2BEI9)
  orotidine 5'-phosphate + diphosphate = orotate + 5-phospho-alpha-D-ribose 1-diphosphate [RHEA:10380]
Step 2 of 2: orotidine-5'-phosphate decarboxylase (EC 4.1.1.23). Genes: pyrF (EBL_c16290, I2B869)
  orotidine 5'-phosphate + H(+) = UMP + CO2 [RHEA:11596]

Pathway: UMP biosynthesis via de novo pathway (pyrimidine metabolism) in Shimwellia blattae DSM 4481 = NBRC 105725.
